N(7)-methylguanine-tRNA biosynthesis in Streptomyces atratus

Class: tRNA modification. Proteins placed by automatic annotation (unreviewed entries).

Member: tRNA (guanine(46)-N(7))-methyltransferase (EC 2.1.1.33). Genes: trmB (SAMN02787144_102686, A0A1K2F043)
  guanosine(46) in tRNA + S-adenosyl-L-methionine = N(7)-methylguanosine(46) in tRNA + S-adenosyl-L-homocysteine [RHEA:42708]
